Cell cycle organisation > germline development > gamete fusion
Miscanthus sinensis, MapMan bin assignment (PLAZA 5.0)

Identifier: 13.7.2
Parent bin: Cell cycle organisation > germline development
Child terms with annotated genes: Cell cycle organisation > germline development > gamete fusion > gamete membrane fusogen (HAP2) (1); Cell cycle organisation > germline development > gamete fusion > gamete fusion factor (DMP8-9) (2); Cell cycle organisation > germline development > gamete fusion > gamete adhesion factor (GEX2) (1); Cell cycle organisation > germline development > gamete fusion > gamete interaction factor (EC1) (3)

Cell cycle organisation > germline development > gamete fusion > gamete membrane fusogen (HAP2) (1):
- Misin04G253800

Cell cycle organisation > germline development > gamete fusion > gamete fusion factor (DMP8-9) (2):
- Misin18G100900
- Misin18G102300

Cell cycle organisation > germline development > gamete fusion > gamete adhesion factor (GEX2) (1):
- Misin03G173100

Cell cycle organisation > germline development > gamete fusion > gamete interaction factor (EC1) (3):
- Misin01G385500
- Misin02G377900
- Misin15G072000
